A KEGG organism pathway
Organism: Cedecea neteri SSMD04 (Prokaryotes > Bacteria > Enterobacteria > Cedecea)
The steps and any description are KEGG's general ones. This genome's genes are matched to them by orthology.

## Reactions
L-Aspartate => 4-Phospho-L-aspartate. ATP + L-Aspartate <=> ADP + 4-Phospho-L-aspartate (R00480, EC 2.7.2.4). Catalysed by aspartate kinase: JT31_11125; bifunctional aspartokinase / homoserine dehydrogenase 1: thrA (JT31_09135); bifunctional aspartokinase / homoserine dehydrogenase 2: metL (JT31_11910).
Sulfate => Adenylyl sulfate. ATP + Sulfate <=> Diphosphate + Adenylyl sulfate (R00529, EC 2.7.7.4). Catalysed by sulfate adenylyltransferase subunit 1: cysN (JT31_16680); sulfate adenylyltransferase subunit 2: JT31_16675.
Pyruvate + L-Aspartate 4-semialdehyde => (2S,4S)-4-Hydroxy-2,3,4,5-tetrahydrodipicolinate. L-Aspartate 4-semialdehyde + Pyruvate <=> (2S,4S)-4-Hydroxy-2,3,4,5-tetrahydrodipicolinate + H2O (R10147, EC 4.3.3.7). Catalysed by 4-hydroxy-tetrahydrodipicolinate synthase: JT31_18440.
(2S,4S)-4-Hydroxy-2,3,4,5-tetrahydrodipicolinate => 2,3,4,5-Tetrahydrodipicolinate. 2,3,4,5-Tetrahydrodipicolinate + NAD+ + H2O <=> (2S,4S)-4-Hydroxy-2,3,4,5-tetrahydrodipicolinate + NADH + H+ (R04198, EC 1.17.1.8). Catalysed by 4-hydroxy-tetrahydrodipicolinate reductase: JT31_08995.
(2S,4S)-4-Hydroxy-2,3,4,5-tetrahydrodipicolinate => 2,3,4,5-Tetrahydrodipicolinate. 2,3,4,5-Tetrahydrodipicolinate + NADP+ + H2O <=> (2S,4S)-4-Hydroxy-2,3,4,5-tetrahydrodipicolinate + NADPH + H+ (R04199, EC 1.17.1.8). Catalysed by 4-hydroxy-tetrahydrodipicolinate reductase: JT31_08995.

## Other genes on the map
JT31_13770: aspartate-semialdehyde dehydrogenase [K00133; EC 1.2.1.11]

## Compounds on the reference map, across all species
S-Adenosyl-L-methionine; Pyruvate; L-Aspartate; Sulfate; L-Arginine; L-Serine; L-Tyrosine; L-Threonine; Adenylyl sulfate; L-Aspartate 4-semialdehyde; Isonocardicin A; 3-(4-Hydroxyphenyl)pyruvate; Nocardicin E; Nocardicin A; 4-Phospho-L-aspartate; (S)-4-Hydroxymandelate; 4-Hydroxyphenylglyoxylate; 2,3,4,5-Tetrahydrodipicolinate; N-Acetyl-L-2-amino-6-oxopimelate; L-4-Hydroxyphenylglycine; SQ 26180; Nocardicin C; Isonocardicin C; Nocardicin G; (2S,4S)-4-Hydroxy-2,3,4,5-tetrahydrodipicolinate; C20911; C20912; C20913; C20914; C20915; C20916; Tabtoxin; Tabtoxinine-beta-lactam; Isotabtoxin; Tabtoxinine-delta-lactam; N1-Acetyl-tabtoxinine-beta-lactam; Sulfazecin; MM 42842; 3alpha-Hydroxy-3-aminoacylmonobactamic acid

Name of this pathway: Monobactam biosynthesis - Cedecea neteri SSMD04
KEGG pathway cnt00261
Class: Metabolism > Biosynthesis of other secondary metabolites

Monobactams are beta-lactam antibiotics containing a monocyclic beta-lactam nucleus, which is structurally different from penicillin and cephalosporin core structures with another fused ring. This diagram shows biosynthesis of nocardicin A, a naturally occurring monobactam, via the pentapeptide formed by condensation of L-4-hydroxyphenylglycine (L-pHPG), L-arginine and L-serine. Other naturally occurring monobactams are also shown but the biosynthetic pathway is not yet fully characterized. Sulfazecin and other 3-aminomonobactamic acid derivatives are derived from serine or threonine, and tabtoxinine-beta-lactam is a phytotoxin. Aztreonam, a synthetic monobactam originally isolated as SQ 26,180 from Chromobacterium violaceum, is the first clinically used monobactam.

## Related pathways
Alanine, aspartate and glutamate metabolism; Glycine, serine and threonine metabolism; Lysine biosynthesis; Phenylalanine, tyrosine and tryptophan biosynthesis
